XMP biosynthesis via de novo pathway in Tessaracoccus flavus

Class: Purine metabolism. Proteins placed by automatic annotation (unreviewed entries).

Sub-pathway: XMP from IMP
Step 1 of 1: IMP dehydrogenase (EC 1.1.1.205). Genes: guaB (RPIT_09955, A0A1Q2CJ95)
  IMP + NAD(+) + H2O = XMP + NADH + H(+) [RHEA:11708]
